UMP biosynthesis via salvage pathway in Actinomadura macrotermitis

Class: Pyrimidine metabolism. Proteins placed by automatic annotation (unreviewed entries).

Sub-pathway: UMP from uracil
Step 1 of 1: uracil phosphoribosyltransferase (EC 2.4.2.9). Genes: upp (ACRB68_34530, A0A7K0BW30)
  UMP + diphosphate = 5-phospho-alpha-D-ribose 1-diphosphate + uracil [RHEA:13017]
